Glycerol degradation via glycerol kinase pathway in Cerasibacillus quisquiliarum

Class: Polyol metabolism. Proteins placed by automatic annotation (unreviewed entries).

Sub-pathway: sn-glycerol 3-phosphate from glycerol
Step 1 of 1: glycerol kinase (EC 2.7.1.30). Genes: glpK (CQU01_02380, A0A511UTS4)
  glycerol + ATP = sn-glycerol 3-phosphate + ADP + H(+) [RHEA:21644]

Sub-pathway: glycerone phosphate from sn-glycerol 3-phosphate (anaerobic route)
Step 1 of 1: glycerol-3-phosphate dehydrogenase (EC 1.1.5.3). Genes: glpD (CQU01_01230, A0A511UTG7)
  a quinone + sn-glycerol 3-phosphate = dihydroxyacetone phosphate + a quinol [RHEA:18977]
